AGORA2 Ethanoligenens harbinense YUAN 3: Lysine metabolism
Organism: Ethanoligenens harbinense YUAN 3
8 reactions and 8 genes.

1. 5-Aminopentanamide amidohydrolase (APENTAMAH), EC 3.5.1.30
   5-Aminopentanamide + Water => 5-Aminopentanoate + Ammonium  (cytosol)
   Genes: ETHHA_RS11760

2. N-acetyl-L,L-diaminopimelate deacetylase (DAPDA), EC 3.5.1.47
   Water + N6-Acetyl-LL-2,6-diaminoheptanedioate <=> LL-2,6-Diaminoheptanedioate + Acetate  (cytosol)
   Genes: ETHHA_RS04710

3. L,L-diaminopimelate aminotransferase (26DAPLLAT), EC 2.6.1.83
   LL-2,6-Diaminoheptanedioate + 2-Oxoglutarate <=> L-glutamate + Water + proton + 2,3,4,5-Tetrahydrodipicolinate  (cytosol)
   Genes: ETHHA_RS04695

4. diaminopimelate epimerase (DAPE), EC 5.1.1.7
   LL-2,6-Diaminoheptanedioate <=> meso-2,6-Diaminoheptanedioate  (cytosol)
   Genes: ETHHA_RS04690

5. diaminopimelate decarboxylase (DAPDC), EC 4.1.1.20
   meso-2,6-Diaminoheptanedioate + proton => Carbon dioxide + L-lysine  (cytosol)
   Genes: ETHHA_RS02305

6. lysine decarboxylase (LYSDC), EC 4.1.1.18
   proton + L-lysine => 1,5-Diaminopentane + Carbon dioxide  (cytosol)
   Genes: ETHHA_RS03740

7. homocitrate synthase (HCITS), EC 2.3.3.14
   Acetyl-CoA + 2-Oxoglutarate + Water => Coenzyme A + proton + Homocitrate  (cytosol)
   Genes: ETHHA_RS14740 or ETHHA_RS11710

8. L-2-Amino-6-oxopimelate conversion to 2,3,4,5-Tetrahydrodipicolinate (spontaneous) (L2A6ODs)
   L-2-Amino-6-oxopimelate => Water + proton + 2,3,4,5-Tetrahydrodipicolinate  (cytosol)

Genes: ETHHA_RS04695, ETHHA_RS11760, ETHHA_RS04710, ETHHA_RS02305, ETHHA_RS04690, ETHHA_RS14740, ETHHA_RS11710, ETHHA_RS03740